# Carbapenem biosynthesis - Brucella vulpis
KEGG pathway bvl00332
Organism: Brucella vulpis (Prokaryotes > Bacteria > Alphaproteobacteria > Brucella)
Derived from the reference map by orthology, which does not show that the pathway is active here.
Class: Metabolism > Biosynthesis of other secondary metabolites

Reactions
* L-Glutamate => L-Glutamyl 5-phosphate. ATP + L-Glutamate <=> ADP + L-Glutamyl 5-phosphate (R00239, EC 2.7.2.11). Catalysed by glutamate 5-kinase: proB (BF3285c1_1026).
* L-Glutamyl 5-phosphate => L-Glutamate 5-semialdehyde. L-Glutamate 5-semialdehyde + Orthophosphate + NADP+ <=> L-Glutamyl 5-phosphate + NADPH + H+ (R03313, EC 1.2.1.41). Catalysed by glutamate-5-semialdehyde dehydrogenase: proA (BF3285c1_1027).
